Chorismate biosynthesis in Sphingobium fluviale

Class: Metabolic intermediate biosynthesis. Proteins placed by automatic annotation (unreviewed entries).

Sub-pathway: chorismate from D-erythrose 4-phosphate and phosphoenolpyruvate
Step 2 of 7: 3-dehydroquinate synthase (EC 4.2.3.4). Genes: aroB (EQG66_09555, A0A4Q1KG16)
  7-phospho-2-dehydro-3-deoxy-D-arabino-heptonate = 3-dehydroquinate + phosphate [RHEA:21968]
Step 3 of 7: 3-dehydroquinate dehydratase (EC 4.2.1.10). Genes: aroQ (EQG66_03870, A0A4Q1KMN0)
  3-dehydroquinate = 3-dehydroshikimate + H2O [RHEA:21096]
Step 4 of 7: shikimate dehydrogenase (NADP(+)) (EC 1.1.1.25). Genes: aroE (EQG66_02615, A0A4V1N3Y1)
  shikimate + NADP(+) = 3-dehydroshikimate + NADPH + H(+) [RHEA:17737]
Step 5 of 7: shikimate kinase (EC 2.7.1.71). Genes: aroK (EQG66_09560, A0A4Q1KGJ8)
  shikimate + ATP = 3-phosphoshikimate + ADP + H(+) [RHEA:13121]
Step 6 of 7: 3-phosphoshikimate 1-carboxyvinyltransferase (EC 2.5.1.19). Genes: aroA (EQG66_09655, A0A4V1N3G9)
  3-phosphoshikimate + phosphoenolpyruvate = 5-O-(1-carboxyvinyl)-3-phosphoshikimate + phosphate [RHEA:21256]
Step 7 of 7: chorismate synthase (EC 4.2.3.5). Genes: aroC (EQG66_08415, A0A4Q1KGB0)
  5-O-(1-carboxyvinyl)-3-phosphoshikimate = chorismate + phosphate [RHEA:21020]
